Organism: Cnemophilus loriae. Proteins placed by automatic annotation (unreviewed entries).

Sub-pathway: N-acetyl-alpha-D-glucosamine 1-phosphate from alpha-D-glucosamine 6-phosphate (route I)
Step 1 of 2: glucosamine-phosphate N-acetyltransferase (EC 2.3.1.4). Genes: Gnpnat1 (CNELOR_R11547, A0A7K8BAJ9)
  D-glucosamine 6-phosphate + acetyl-CoA = N-acetyl-D-glucosamine 6-phosphate + CoA + H(+) [RHEA:10292]
Step 2 of 2: phosphoacetylglucosamine mutase (EC 5.4.2.3). Genes: Pgm3 (CNELOR_R09399, A0A7K8BDE7)
  N-acetyl-alpha-D-glucosamine 1-phosphate = N-acetyl-D-glucosamine 6-phosphate [RHEA:23804]

Sub-pathway: alpha-D-glucosamine 6-phosphate from D-fructose 6-phosphate
Step 1 of 1: glutamine--fructose-6-phosphate transaminase (isomerizing) (EC 2.6.1.16). Genes: Gfpt2 (CNELOR_R07594, A0A7K8AI15)
  D-fructose 6-phosphate + L-glutamine = D-glucosamine 6-phosphate + L-glutamate [RHEA:13237]

Pathway: UDP-N-acetyl-alpha-D-glucosamine biosynthesis (nucleotide-sugar biosynthesis) in Cnemophilus loriae.
